# Protein biosynthesis > ribosome biogenesis > large ribosomal subunit (LSU) > LSU processome > pre-60S ribosomal subunit nuclear export > export factor (MRT4)

Organism: Cucumis sativus
Source: MapMan bin assignment (MapMan store resource 536)

Genes assigned to this bin (2):
- csav3_1g025580
- csav3_2g018120

Identifier: 17.1.2.2.2.6
Parent bin: Protein biosynthesis > ribosome biogenesis > large ribosomal subunit (LSU) > LSU processome > pre-60S ribosomal subunit nuclear export
